Organism: Rhodotorula taiwanensis. Proteins placed by automatic annotation (unreviewed entries).

Sub-pathway: GMP from XMP (L-Gln route)
Step 1 of 1: GMP synthase (glutamine-hydrolyzing) (EC 6.3.5.2). Genes: BMF94_0015 (A0A2S5BJ28)
  XMP + L-glutamine + ATP + H2O = GMP + L-glutamate + AMP + diphosphate + 2 H(+) [RHEA:11680]

Pathway: GMP biosynthesis (purine metabolism) in Rhodotorula taiwanensis.
